Organism: Zea mays CML322
Source: MaizeGDB_E2P2_CML322 E2P2 pathway table (computationally predicted pathway/genome database)

Reaction steps:
1. (3S)-2,3-epoxy-2,3-dihydrosqualene => β-amyrin (EC 5.4.99.39)
   enzyme: beta-amyrin synthase, encoded by Zm00025ab235800
2. β-amyrin + a reduced two electron carrier + dioxygen => 24-hydroxy-β-amyrin + an oxidized electron carrier + H2O (EC 1.14.99.43)
   no enzyme is linked to this step in the database
3. H+ + 24-hydroxy-β-amyrin + NADPH + dioxygen => soyasapogenol B + NADP+ + H2O (EC 1.14.13)
   no enzyme is linked to this step in the database
4. H+ + β-amyrin + NADPH + dioxygen => sophoradiol + NADP+ + H2O (EC 1.14.13)
   no enzyme is linked to this step in the database
   follows step 1
5. sophoradiol + a reduced two electron carrier + dioxygen => soyasapogenol B + an oxidized electron carrier + H2O (EC 1.14.99.43)
   no enzyme is linked to this step in the database
6. UDP-α-D-glucuronate + soyasapogenol B => H+ + UDP + soyasapogenol B-3-O-β-glucuronide (EC 2.4.1.262)
   no enzyme is linked to this step in the database
   follows step 3
7. UDP-α-D-galactose + soyasapogenol B-3-O-β-glucuronide => H+ + UDP + soyasaponin III (EC 2.4.1.272)
   no enzyme is linked to this step in the database
8. UDP-β-L-rhamnose + soyasaponin III => H+ + UDP + soyasaponin I (EC 2.4.1.273)
   enzyme: soyasaponin III rhamnosyltransferase, encoded by Zm00025ab052960, Zm00025ab109150, Zm00025ab111410, Zm00025ab152150, Zm00025ab152160, Zm00025ab152170

Genes (7): Zm00025ab235800, Zm00025ab052960, Zm00025ab109150, Zm00025ab111410, Zm00025ab152150, Zm00025ab152160, Zm00025ab152170

The pathway described above is: soybean saponin I biosynthesis

Identifier: PWY-5203
Pathway class: Triterpenoid Biosynthesis
Linked pathways: (3S)-2,3-epoxy-2,3-dihydrosqualene -> α-amyrin biosynthesis -> lupeol biosynthesis -> epoxysqualene biosynthesis
Evidence in the reference record: computational

Summary (from the reference record of this pathway):
General background: Saponins are glycosides of triterpenoid (this pathway) or steroidal aglycones (phytosterol biosynthesis (plants)) with a varying number of sugar side chains. Saponins are especially enriched in plant epidermal cells forming a protective surfactant that forms a soapy froth when mixed with water [PMID 12188349]. Found among a wide variety of plants legumes constitute a major source of saponins [PMID 12644640]. The saponins isolated from soybean and other legumes, also referred to as soyasaponins, are derived from triterpenoid aglycones such as soyasapogenol A, B, E, medicagenic acid, hederagenin and bayogenin which have been identified through metabolic profiling [PMID 11830145]. Saponins possess a number of biological activities that have been intensively investigated over the last few decades. Extracts of plants rich on saponins have been demonstrated to have allelopathic, antiflammatory, hemolytic, cholesterol lowering [PMID 10540988] and anticancer properties [PMID 15134504] but are also known to reduce the digestibility in ruminants [PMID 8726748] [PMID 10552705] and to be generally toxic to cold blooded animals and insects. The diversity in conjugation of saponins increases the biological activity of those compounds compared to their aglycone (sapogenin) complements [PMID 11344312]. In addition, saponin has been successfully tested as a cleaning agent for remediation of heavy metal contaminated soils [PMID 12365835]. However, the physiological significance of saponins in plants remains poorly understood and requires further research. About the pathway: The first committed step in the biosynthesis of triterpenoid saponins is the cyclization of 2,3-oxidosqualene, a common intermediate in the biosynthesis of terpenoids that marks both a branching point for phytosterols and triterpenoid biosyntheses [PMID 11510484] and primary (sterols) and secondary (triterpenoids) metabolism [PMID 9746369]. The reaction is carried out by a specific oxidosqualene cyclase (OSC), i.e. β-amyrin synthase (bAS) that catalyzes the formation of β-amyrin and is inducible upon treatment with methyljasmonate [PMID 12721381]. β-amyrin is the central compound that represents another branch point in the saponin biosynthesis and can be converted into at least five different triterpenoid aglycones in legumes [PMID 12492844].The cyclization of 2,3-oxidosqualene can generate more than 80 different skeleton types leading to tetra- and pentacyclic compounds via multiple (8-10) asymmetric centres in one single enzymatic step [PMID 14751299]. That clearly indicates the high stereospecificity of the enzyme involved in a series of intermediate reactions which mechanism has been thoroughly investigated [PMID 9746369]. The further decoration of β-amyrin towards the synthesis of soyasaponins involves hydroxylation and glycosylation reactions. In analogy to a series of similar oxidative reactions involved in the biosynthesis of brassinosteroids (brassinosteroid biosynthesis I, brassinosteroid biosynthesis II) the involvement of cytochrome P450 dependent monooxygenases have been expected for the formation of soysaponin [PMID 12644640] [PMID 14751299]. Just recently the characterization of a 24-hydroxylase being able to hydroxylate both β-amyrin to form olean-12-ene-3beta,24-diol and sophoradiol to generate soyasapogenol B has been reported [PMID 16478469]. The other steps of the pathway (C-22-hydroxylation) leading to soyasapogenol and/or relevant intermediates are also anticipated to be carried out by cytochrome P450's. The remaining reaction of the pathway concerns the attachment of glucuronic acid to the sapogenin leading to the formation of soyasapogenol B-3-O-β-glucuronide, the first step in a series of glycosylations that have not yet been experimentally distinguished. The catalyzing enzyme UDP-glucuronic acid:soyasapogenol glucuronosyltransferase (UGASGT) has been isolated from Glycine max and remains so far the only characterized glycosylation enzyme in the saponin biosynthesis [PMID 12172845].
